A KEGG organism pathway
Organism: Rathayibacter tritici (Prokaryotes > Bacteria > Actinomycetota > Rathayibacter)
Projected from a reference pathway through KEGG orthologs, so not all of it need apply to this organism.
Only part of this genome's gene assignments is listed here.

Reactions
- 1-Hydroxymethylnaphthalene => 1-Naphthaldehyde. 1-Hydroxymethylnaphthalene + NAD+ <=> 1-Naphthaldehyde + NADH + H+ (R06917, EC 1.1.1.1). Catalysed by alcohol dehydrogenase, propanol-preferring: A6122_1864.
- (2-Naphthyl)methanol => 2-Naphthaldehyde. (2-Naphthyl)methanol + NAD+ <=> 2-Naphthaldehyde + NADH + H+ (R06927, EC 1.1.1.1). Catalysed by alcohol dehydrogenase, propanol-preferring: A6122_1864.

The pathway described above: Naphthalene degradation - Rathayibacter tritici
KEGG pathway rtn00626
Class: Metabolism > Xenobiotics biodegradation and metabolism
